Pathway: Glycine, serine and threonine metabolism - Salmonella bongori NCTC 12419
KEGG pathway sbg00260
Organism: Salmonella bongori NCTC 12419 (Prokaryotes > Bacteria > Enterobacteria > Salmonella)
The steps and any description are KEGG's general ones. This genome's genes are matched to them by orthology.
Class: Metabolism > Amino acid metabolism

Serine is derived from 3-phospho-D-glycerate, an intermediate of glycolysis, and glycine is derived from serine. Threonine is an essential amino acid, which animals cannot synthesize. In bacteria and plants, threonine is derived from aspartate.

[Threonine biosynthesis, aspartate => homoserine => threonine (module M00018, complete in this genome)]
Step 1: L-Aspartate => 4-Phospho-L-aspartate. ATP + L-Aspartate <=> ADP + 4-Phospho-L-aspartate (R00480, EC 2.7.2.4). Catalysed by aspartate kinase: lysC (SBG_3665); bifunctional aspartokinase / homoserine dehydrogenase 1: thrA (SBG_0001); bifunctional aspartokinase / homoserine dehydrogenase 2: metL (SBG_3600).
Step 2: 4-Phospho-L-aspartate => L-Aspartate 4-semialdehyde. L-Aspartate 4-semialdehyde + Orthophosphate + NADP+ <=> 4-Phospho-L-aspartate + NADPH + H+ (R02291, EC 1.2.1.11). Catalysed by aspartate-semialdehyde dehydrogenase: asd (SBG_3133).
Step 3: L-Aspartate 4-semialdehyde <=> L-Homoserine. L-Homoserine + NAD+ <=> L-Aspartate 4-semialdehyde + NADH + H+ (R01773, EC 1.1.1.3). Catalysed by bifunctional aspartokinase / homoserine dehydrogenase 1: thrA; bifunctional aspartokinase / homoserine dehydrogenase 2: metL. Alternatively: L-Homoserine + NADP+ <=> L-Aspartate 4-semialdehyde + NADPH + H+ (R01775, EC 1.1.1.3). Catalysed by bifunctional aspartokinase / homoserine dehydrogenase 1: thrA; bifunctional aspartokinase / homoserine dehydrogenase 2: metL.
Step 4: L-Homoserine => O-Phospho-L-homoserine. ATP + L-Homoserine <=> ADP + O-Phospho-L-homoserine (R01771, EC 2.7.1.39). Catalysed by homoserine kinase: thrB (SBG_0002).
Step 5: O-Phospho-L-homoserine => L-Threonine. O-Phospho-L-homoserine + H2O <=> L-Threonine + Orthophosphate (R01466, EC 4.2.3.1). Catalysed by threonine synthase: thrC (SBG_0003).

[Serine biosynthesis, glycerate-3P => serine (module M00020, complete in this genome)]
Step 1: 3-Phospho-D-glycerate <=> 3-Phosphonooxypyruvate. 3-Phospho-D-glycerate + NAD+ <=> 3-Phosphonooxypyruvate + NADH + H+ (R01513, EC 1.1.1.95). Catalysed by D-3-phosphoglycerate dehydrogenase / 2-oxoglutarate reductase: serA (SBG_2655).
Step 2: 3-Phosphonooxypyruvate <=> O-Phospho-L-serine. O-Phospho-L-serine + 2-Oxoglutarate <=> 3-Phosphonooxypyruvate + L-Glutamate (R04173, EC 2.6.1.52). Catalysed by phosphoserine aminotransferase: serC (SBG_0831).
Step 3: O-Phospho-L-serine => L-Serine. O-Phospho-L-serine + H2O <=> L-Serine + Orthophosphate (R00582, EC 3.1.3.3). Catalysed by phosphoserine phosphatase: serB (SBG_3985).

[Glycine cleavage system (module M00621, complete in this genome)]
Step 1: Glycine + Lipoylprotein <=> [Protein]-S8-aminomethyldihydrolipoyllysine + CO2 (R03425, EC 1.4.4.2). Catalysed by glycine cleavage system P protein (glycine dehydrogenase): gcvP (SBG_2646).
Step 2: [Protein]-S8-aminomethyldihydrolipoyllysine + Tetrahydrofolate <=> Dihydrolipoylprotein + 5,10-Methylenetetrahydrofolate + Ammonia (R04125, EC 2.1.2.10). Catalysed by glycine cleavage system T protein (aminomethyltransferase): gcvT (SBG_2648).
Step 3: Dihydrolipoylprotein => Lipoylprotein. Dihydrolipoylprotein + NAD+ <=> Lipoylprotein + NADH + H+ (R03815, EC 1.8.1.4). Catalysed by dihydrolipoyl dehydrogenase: lpdA (SBG_0149).
Step 4: From the substrate of step 2: Glycine + Tetrahydrofolate => Ammonia + 5,10-Methylenetetrahydrofolate. Glycine + Tetrahydrofolate + NAD+ <=> 5,10-Methylenetetrahydrofolate + Ammonia + CO2 + NADH + H+ (R01221, EC 1.4.1.27). Catalysed by glycine cleavage system P protein (glycine dehydrogenase): gcvP; dihydrolipoyl dehydrogenase: lpdA; glycine cleavage system T protein (aminomethyltransferase): gcvT; glycine cleavage system H protein: gcvH (SBG_2647).

[Further reactions]
  Glycine <=> L-Serine. 5,10-Methylenetetrahydrofolate + Glycine + H2O <=> Tetrahydrofolate + L-Serine (R00945, EC 2.1.2.1). Catalysed by glycine hydroxymethyltransferase: glyA (SBG_2329).
  L-Serine => Pyruvate. L-Serine <=> Pyruvate + Ammonia (R00220, EC 4.3.1.17, 4.3.1.19). Catalysed by L-serine dehydratase: sdaA (SBG_1683), sdaC2 (SBG_2009), sdaB (SBG_2586), tdcG (SBG_2877); threonine dehydratase: tdcB (SBG_2881), ilvA (SBG_3449).
  L-Threonine <=> Glycine. L-Threonine <=> Glycine + Acetaldehyde (R00751, EC 4.1.2.48). Catalysed by threonine aldolase: ybjU (SBG_0795).
  Glycine <=> L-2-Amino-3-oxobutanoic acid. Acetyl-CoA + Glycine <=> CoA + L-2-Amino-3-oxobutanoic acid (R00371, EC 2.3.1.29). Catalysed by glycine C-acetyltransferase: kbl (SBG_3291).
  Glycine <=> L-Allothreonine. L-Allothreonine <=> Glycine + Acetaldehyde (R06171, EC 4.1.2.48). Catalysed by threonine aldolase: ybjU.
  L-Allothreonine => L-2-Amino-3-oxobutanoic acid. L-Allothreonine + NADP+ <=> L-2-Amino-3-oxobutanoic acid + NADPH + H+ (R10851, EC 1.1.1.381). Catalysed by 3-hydroxy acid dehydrogenase / malonic semialdehyde reductase: SBG_1338.
  L-Threonine => 2-Oxobutanoate. L-Threonine <=> 2-Oxobutanoate + Ammonia (R00996, EC 4.3.1.19). Catalysed by threonine dehydratase: tdcB, ilvA.
  L-Threonine => L-2-Amino-3-oxobutanoic acid. L-Threonine + NAD+ <=> L-2-Amino-3-oxobutanoic acid + NADH + H+ (R01465, EC 1.1.1.103). Catalysed by threonine 3-dehydrogenase: tdh (SBG_3290).
  L-Serine <=> D-Serine (R00589, EC 5.1.1.10). Catalysed by amino-acid racemase: ygeA (SBG_2620).
  L-Serine => Phosphatidylserine. CDP-diacylglycerol + L-Serine <=> CMP + Phosphatidylserine (R01800, EC 2.7.8.8). Catalysed by CDP-diacylglycerol---serine O-phosphatidyltransferase: pssA (SBG_2370).
  L-Serine => L-Tryptophan. L-Serine + Indoleglycerol phosphate <=> L-Tryptophan + D-Glyceraldehyde 3-phosphate + H2O (R02722, EC 4.2.1.20). Catalysed by tryptophan synthase alpha chain: trpA (SBG_1589); tryptophan synthase beta chain: trpB (SBG_1588).
  D-Glycerate <=> Hydroxypyruvate. D-Glycerate + NAD+ <=> Hydroxypyruvate + NADH + H+ (R01388, EC 1.1.1.81). Catalysed by glyoxylate/hydroxypyruvate/2-ketogluconate reductase: yiaE (SBG_3243); glyoxylate/hydroxypyruvate reductase: SBG_0973.
  D-Glycerate <=> Hydroxypyruvate. D-Glycerate + NADP+ <=> Hydroxypyruvate + NADPH + H+ (R01392, EC 1.1.1.79, 1.1.1.81). Catalysed by glyoxylate/hydroxypyruvate/2-ketogluconate reductase: yiaE; glyoxylate/hydroxypyruvate reductase: SBG_0973.
  D-Glycerate => 2-Phospho-D-glycerate. D-Glycerate + ATP <=> 2-Phospho-D-glycerate + ADP (R08572, EC 2.7.1.165). Catalysed by glycerate 2-kinase: SBG_2272, SBG_2575, SBG_2883.
  2-Phospho-D-glycerate <=> 3-Phospho-D-glycerate (R01518, EC 5.4.2.11, 5.4.2.12). Catalysed by 2,3-bisphosphoglycerate-dependent phosphoglycerate mutase: gpmA (SBG_0655); 2,3-bisphosphoglycerate-independent phosphoglycerate mutase: SBG_3286; 2,3-bisphosphoglycerate-dependent phosphoglycerate mutase: gpmB (SBG_3992).

[Compounds on the reference map, across all species]
CO2; Ammonia; Pyruvate; Glycine; Glyoxylate; L-Aspartate; L-Serine; L-Tryptophan; L-Cysteine; Tetrahydrofolate; 2-Oxobutanoate; Choline; 5,10-Methylenetetrahydrofolate; Hydroxypyruvate; L-Threonine; 3-Phospho-D-glycerate; Sarcosine; D-Glycerate; L-Homoserine; Creatine; 5-Aminolevulinate; L-Aspartate 4-semialdehyde; Methylglyoxal; Betaine aldehyde; Guanidinoacetate; 2-Phospho-D-glycerate; Betaine; D-Serine; 1,3-Diaminopropane; O-Phospho-L-serine; N,N-Dimethylglycine; O-Phospho-L-homoserine; [Protein]-S8-aminomethyldihydrolipoyllysine; Aminoacetone; Lipoylprotein; L-Cystathionine; Phosphatidylserine; Dihydrolipoylprotein; 4-Phospho-L-aspartate; (R)-1-Aminopropan-2-ol; 3-Phosphonooxypyruvate; L-2,4-Diaminobutanoate; L-2-Amino-3-oxobutanoic acid; L-Allothreonine; Ectoine; N(gamma)-Acetyldiaminobutyrate; 5-Hydroxyectoine; N(alpha)-Acetyl-L-2,4-diaminobutyrate

[Modules complete in this genome]
  Serine biosynthesis, glycerate-3P => serine (M00020)
  Threonine biosynthesis, aspartate => homoserine => threonine (M00018)
  Glycine cleavage system (M00621)

[Related pathways]
  Glycolysis / Gluconeogenesis; Citrate cycle (TCA cycle); Purine metabolism; Alanine, aspartate and glutamate metabolism; Cysteine and methionine metabolism; Valine, leucine and isoleucine biosynthesis; Lysine biosynthesis; Arginine and proline metabolism; Cyanoamino acid metabolism; D-Amino acid metabolism; Glycerophospholipid metabolism; Sphingolipid metabolism; Pyruvate metabolism; Glyoxylate and dicarboxylate metabolism; Propanoate metabolism; Methane metabolism; Porphyrin metabolism; Sulfur metabolism
